Organism: Aquipseudomonas campi. Proteins placed by automatic annotation (unreviewed entries).

Sub-pathway: 7,8-diaminononanoate from 8-amino-7-oxononanoate (SAM route)
Step 1 of 1: adenosylmethionine--8-amino-7-oxononanoate transaminase (EC 2.6.1.62). Genes: bioA (HNE05_16760, A0A6M8FKQ1)
  (8S)-8-amino-7-oxononanoate + S-adenosyl-L-methionine = S-adenosyl-4-methylsulfanyl-2-oxobutanoate + (7R,8S)-7,8-diammoniononanoate [RHEA:16861]

Sub-pathway: biotin from 7,8-diaminononanoate
Step 1 of 2: dethiobiotin synthase (EC 6.3.3.3). Genes: bioD (HNE05_16010, A0A6M8FLC2)
  (7R,8S)-7,8-diammoniononanoate + CO2 + ATP = (4R,5S)-dethiobiotin + ADP + phosphate + 3 H(+) [RHEA:15805]
Step 2 of 2: biotin synthase (EC 2.8.1.6). Genes: bioB (HNE05_16030, A0A6M8F7S1)
  (4R,5S)-dethiobiotin + (sulfur carrier)-SH + 2 reduced [2Fe-2S]-[ferredoxin] + 2 S-adenosyl-L-methionine = (sulfur carrier)-H + biotin + 2 5'-deoxyadenosine + 2 L-methionine + 2 oxidized [2Fe-2S]-[ferredoxin] [RHEA:22060]

Not placed at a step:
Member: malonyl-[acyl-carrier protein] O-methyltransferase (EC 2.1.1.197). Genes: bioC (HNE05_16015, A0A6M8FBR7)
  malonyl-[ACP] + S-adenosyl-L-methionine = malonyl-[ACP] methyl ester + S-adenosyl-L-homocysteine [RHEA:17105]
Member: 8-amino-7-oxononanoate synthase (EC 2.3.1.47). Genes: bioF (HNE05_16025, A0A6M8FF29)
  6-carboxyhexanoyl-[ACP] + L-alanine + H(+) = (8S)-8-amino-7-oxononanoate + holo-[ACP] + CO2 [RHEA:42288]

Pathway: biotin biosynthesis (cofactor biosynthesis) in Aquipseudomonas campi.
